Organism: Frankia alni ACN14a, genome GCF_000058485.1 (Actinomycetota); 11 of 12 orthologous groups of one pathway present.

- MetL1, Aspartate kinase (COG0527; EC 2.7.2.4): FRAAL_RS02615 (WP_011601854.1, 422 aa), FRAAL_RS30325 (WP_083866752.1, 421 aa)
  L-aspartate + ATP = 4-phospho-L-aspartate + ADP
- Asd, Aspartate-semialdehyde dehydrogenase (COG0136; EC 1.2.1.11): FRAAL_RS02610 (WP_041938733.1, 365 aa), FRAAL_RS10540 (WP_011603572.1, 348 aa)
  L-aspartate 4-semialdehyde + phosphate + NADP(+) = 4-phospho-L-aspartate + NADPH + H(+)
- DapA, 4-hydroxy-tetrahydrodipicolinate synthase (COG0329; EC 4.3.3.7): FRAAL_RS24990 (WP_011606812.1, 335 aa), FRAAL_RS32730 (WP_041938779.1, 244 aa)
  L-aspartate 4-semialdehyde + pyruvate = (2S,4S)-4-hydroxy-2,3,4,5-tetrahydrodipicolinate + H2O + H(+)
- DapB, 4-hydroxy-tetrahydrodipicolinate reductase (COG0289; EC 1.17.1.8): FRAAL_RS25050 (WP_041939755.1, 250 aa)
  (1) (S)-2,3,4,5-tetrahydrodipicolinate + NAD(+) + H2O = (2S,4S)-4-hydroxy-2,3,4,5-tetrahydrodipicolinate + NADH + H(+). (2) (S)-2,3,4,5-tetrahydrodipicolinate + NADP(+) + H2O = (2S,4S)-4-hydroxy-2,3,4,5-tetrahydrodipicolinate + NADPH + H(+)
- DapD, Tetrahydrodipicolinate N-succinyltransferase (COG2171; EC 2.3.1.117): FRAAL_RS26705 (WP_011607175.1, 280 aa)
  (S)-2,3,4,5-tetrahydrodipicolinate + succinyl-CoA + H2O = (S)-2-succinylamino-6-oxoheptanedioate + CoA
- AbgB, N-acetyldiaminopimelate deacetylase (COG1473; EC 3.5.1.47): FRAAL_RS05255 (WP_011602407.1, 405 aa), FRAAL_RS21035 (WP_041939575.1, 415 aa)
  N-acetyl-(2S,6S)-2,6-diaminopimelate + H2O = (2S,6S)-2,6-diaminopimelate + acetate
- DapF, Diaminopimelate epimerase (COG0253; EC 5.1.1.7): FRAAL_RS24850 (WP_011606781.1, 368 aa)
  (2S,6S)-2,6-diaminopimelate = meso-2,6-diaminopimelate
- LysA, Diaminopimelate decarboxylase (COG0019; EC 4.1.1.20): FRAAL_RS25920 (WP_011607010.1, 479 aa), FRAAL_RS28015 (WP_011607465.1, 476 aa)
  meso-2,6-diaminopimelate + H(+) = L-lysine + CO2
- ARO8, 2-aminoadipate aminotransferase (COG1167; EC 2.6.1.39): FRAAL_RS06155 (WP_041938911.1, 442 aa), FRAAL_RS08210 (WP_011603076.1, 470 aa), FRAAL_RS13430 (WP_011604224.1, 396 aa), FRAAL_RS18885 (WP_011605448.1, 401 aa), FRAAL_RS20495 (WP_011605819.1, 445 aa), FRAAL_RS24185 (WP_011606633.1, 484 aa)
  L-2-aminoadipate + 2-oxoglutarate = 2-oxoadipate + L-glutamate
- LysX, LysW-2-aminoadipate ligase (COG0189; EC 6.3.2.43): FRAAL_RS03740 (WP_011602110.1, 373 aa), FRAAL_RS07120 (WP_011602836.1, 320 aa)
  [amino-group carrier protein]-C-terminal-L-glutamate + L-2-aminoadipate + ATP = [amino-group carrier protein]-C-terminal-N-(1,4-dicarboxybutan-1-yl)-L-glutamine + ADP + phosphate + H(+)
- Lys2b, 2-aminoadipate reductase (COG3320; EC 1.2.1.31): FRAAL_RS07240 (WP_050997036.1, 453 aa), FRAAL_RS16445 (WP_041940628.1, 784 aa)
  (1) (S)-2-amino-6-oxohexanoate + NADP(+) + H2O = L-2-aminoadipate + NADPH + 2 H(+). (2) (S)-2-amino-6-oxohexanoate + NAD(+) + H2O = L-2-aminoadipate + NADH + 2 H(+)
Not found in this genome: Saccharopine reductase (COG1748)

Pathway or system: Lysine biosynthesis.
